D-galactose degradation I (Leloir pathway) in Pylaiella littoralis
Subsystem of phaeogem Pylaiella littoralis, a genome-scale metabolic model of Pylaiella littoralis. It holds 4 reactions and 33 genes.

- β-D-galactopyranose <-> α-D-galactopyranose in the cytosol. D-galactose 1-epimerase, encoded by (P_littoralis_Contig317_64_2) or (P_littoralis_Contig227_73_2) or (P_littoralis_Contig453_29_2).
- α-D-galactopyranose + ATP <-> H+ + α-D-galactose 1-phosphate + ADP in the cytosol. ATP:D-galactose 1-phosphotransferase, encoded by (P_littoralis_Contig629_20_1 and P_littoralis_Contig167_23_1 and P_littoralis_Contig291_75_1 and P_littoralis_Contig178_97_1 and P_littoralis_Contig687_42_1 and P_littoralis_Contig167_35_1 and P_littoralis_Contig167_39_1 and P_littoralis_Contig830_18_1) or (P_littoralis_Contig454_7_2) or (P_littoralis_Contig190_127_1) or (P_littoralis_Contig629_20_1 and P_littoralis_Contig167_23_1 and P_littoralis_Contig178_97_1 and P_littoralis_Contig687_42_1 and P_littoralis_Contig167_35_1 and P_littoralis_Contig167_39_1) or (P_littoralis_Contig830_18_1) or (P_littoralis_Contig67_52_9) or (P_littoralis_Contig167_22_1 and P_littoralis_Contig167_21_1 and P_littoralis_Contig167_13_1 and P_littoralis_Contig167_12_1 and P_littoralis_Contig167_14_1) or (P_littoralis_Contig1041_9_1 and P_littoralis_Contig1041_12_2).
- α-D-glucopyranose 1-phosphate <-> D-glucopyranose 6-phosphate in the cytosol. alpha-D-Glucose 1-phosphate 1,6-phosphomutase, encoded by (P_littoralis_Contig161_61_1) or (P_littoralis_Contig10_144_2) or (P_littoralis_Contig31_4_1) or (P_littoralis_Contig605_1_3) or (P_littoralis_Contig449_27_1) or (P_littoralis_Contig15_25_1) or (P_littoralis_Contig186_115_1) or (P_littoralis_Contig688_17_1) or (P_littoralis_Contig994_13_1 and P_littoralis_Contig154_103_1 and P_littoralis_Contig15_25_1) or (P_littoralis_Contig994_13_1).
- UDP-α-D-glucose <-> UDP-α-D-galactose in the cytosol. UDPglucose 4-epimerase, encoded by (P_littoralis_Contig230_71_2) or (P_littoralis_Contig303_70_1) or (P_littoralis_Contig453_29_2).

Genes: P_littoralis_Contig317_64_2, P_littoralis_Contig227_73_2, P_littoralis_Contig453_29_2, P_littoralis_Contig629_20_1, P_littoralis_Contig167_23_1, P_littoralis_Contig291_75_1, P_littoralis_Contig178_97_1, P_littoralis_Contig687_42_1, P_littoralis_Contig167_35_1, P_littoralis_Contig167_39_1, P_littoralis_Contig830_18_1, P_littoralis_Contig454_7_2, P_littoralis_Contig190_127_1, P_littoralis_Contig67_52_9, P_littoralis_Contig167_22_1, P_littoralis_Contig167_21_1, P_littoralis_Contig167_13_1, P_littoralis_Contig167_12_1, P_littoralis_Contig167_14_1, P_littoralis_Contig1041_9_1, P_littoralis_Contig1041_12_2, P_littoralis_Contig161_61_1, P_littoralis_Contig10_144_2, P_littoralis_Contig31_4_1, P_littoralis_Contig605_1_3, P_littoralis_Contig449_27_1, P_littoralis_Contig15_25_1, P_littoralis_Contig186_115_1, P_littoralis_Contig688_17_1, P_littoralis_Contig994_13_1, P_littoralis_Contig154_103_1, P_littoralis_Contig230_71_2, P_littoralis_Contig303_70_1